DUMP biosynthesis in Adhaeribacter rhizoryzae

Class: Pyrimidine metabolism. Proteins placed by automatic annotation (unreviewed entries).

Sub-pathway: dUMP from dCTP (dUTP route)
Step 2 of 2: dUTP diphosphatase (EC 3.6.1.23). Genes: dut (F0145_09515, A0A5M6DJB4)
  dUTP + H2O = dUMP + diphosphate + H(+) [RHEA:10248]
